One subsystem of Path2Models BMID000000140699, a genome-scale metabolic model of Micromonospora sp. (strain L5): 2 reactions and 2 genes.
The model assigns no subsystems; reactions are grouped by the KEGG pathway of their KEGG reaction, so a group may be only a fragment of its pathway. Arrows are two-way because the pipeline did not curate directions.

1. 4-fluoromuconolactone lactonohydrolase, EC 3.1.1.45
   H2O + 4-Fluoromuconolactone <-> 2 H(+) + maleylacetate + fluoride  (intracellular)
   Genes: ML5_1145 or ML5_5078

2. 5-fluoromuconolactone lactonohydrolase, EC 3.1.1.45
   H2O + 5-Fluoromuconolactone <-> 2 H(+) + maleylacetate + fluoride  (intracellular)
   Genes: ML5_1145 or ML5_5078

Genes: ML5_1145, ML5_5078

Subsystem: Fluorobenzoate degradation